Organism: Carpinus fangiana
Source: MapMan bin assignment (PLAZA 5.0)

Component LHCa1 (1):
Cfa001615

Component LHCa3 (1):
Cfa008711

Component LHCa4 (1):
Cfa018927

MapMan bin: Photosynthesis > photophosphorylation > photosystem I > LHC-I complex
Identifier: 1.1.4.1
Parent bin: Photosynthesis > photophosphorylation > photosystem I
Child terms with annotated genes: Photosynthesis > photophosphorylation > photosystem I > LHC-I complex > component LHCa1 (1); Photosynthesis > photophosphorylation > photosystem I > LHC-I complex > component LHCa3 (1); Photosynthesis > photophosphorylation > photosystem I > LHC-I complex > component LHCa4 (1)
